DNA replication - Pseudoxanthomonas winnipegensis
KEGG pathway pwi03030
Organism: Pseudoxanthomonas winnipegensis (Prokaryotes > Bacteria > other Gammaproteobacteria > Pseudoxanthomonas)
Projected from a reference pathway through KEGG orthologs, so not all of it need apply to this organism.
Class: Genetic Information Processing > Replication and repair

[Genes]
* dnaQ (MWN52_06295): DNA polymerase III subunit epsilon [K02342; EC 2.7.7.7]
* dnaE (MWN52_12145): DNA polymerase III subunit alpha [K02337; EC 2.7.7.7]
* dnaX (MWN52_06375): DNA polymerase III subunit gamma/tau [K02343; EC 2.7.7.7]
* MWN52_06475: DNA polymerase III subunit delta' [K02341; EC 2.7.7.7]
* holA (MWN52_12355): DNA polymerase III subunit delta [K02340; EC 2.7.7.7]
* MWN52_03060: DNA polymerase III subunit chi [K02339; EC 2.7.7.7]
* dnaN (MWN52_00010): DNA polymerase III subunit beta [K02338; EC 2.7.7.7]
* MWN52_10370: replicative DNA helicase [K02314; EC 5.6.2.3]
* dnaG (MWN52_18210): DNA primase [K02316; EC 2.7.7.101]
* MWN52_04480: single-stranded DNA-binding protein [K03111]
* MWN52_12995: single-stranded DNA-binding protein [K03111]
* rnhA (MWN52_06285): ribonuclease HI [K03469; EC 3.1.26.4]
* MWN52_12140: ribonuclease HII [K03470; EC 3.1.26.4]
* polA (MWN52_17755): DNA polymerase I [K02335; EC 2.7.7.7]
* ligA (MWN52_11350): NAD-dependent DNA ligase LigA [K01972; EC 6.5.1.2]
